One subsystem of AGORA2 Vitreoscilla massiliensis CSUR P2036, a genome-scale metabolic model of Vitreoscilla massiliensis CSUR P2036, version 2.01: 18 reactions and 3 genes.

1. Hydrolysis of L-alanyl-L-aspartate, EC 3.4.11.23
   L-alanyl-L-aspartate + H2O <-> L-alanine + L-aspartate  (cytosol)
   Genes: BN3003_RS09605 or BN3003_RS17330 or BN3003_RS09870

2. Hydrolysis of L-alanyl-L-glutamine, EC 3.4.11.23
   L-alanyl-L-glutamine + H2O <-> L-alanine + L-glutamine  (cytosol)
   Genes: BN3003_RS09605 or BN3003_RS17330 or BN3003_RS09870

3. Hydrolysis of L-alanyl-L-glutamate, EC 3.4.11.23
   L-alanyl-L-glutamate + H2O <-> L-alanine + L-glutamate  (cytosol)
   Genes: BN3003_RS09605 or BN3003_RS17330 or BN3003_RS09870

4. Hydrolysis of L-alanylglycine, EC 3.4.11.23
   L-alanylglycine + H2O <-> L-alanine + Glycine  (cytosol)
   Genes: BN3003_RS09605 or BN3003_RS17330 or BN3003_RS09870

5. Hydrolysis of L-alanyl-L-histidine, EC 3.4.11.23
   L-alanyl-L-histidine + H2O <-> L-alanine + L-histidine  (cytosol)
   Genes: BN3003_RS09605 or BN3003_RS17330 or BN3003_RS09870

6. Hydrolysis of L-alanyl-L-leucine, EC 3.4.11.23
   L-alanyl-L-leucine + H2O <-> L-alanine + L-leucine  (cytosol)
   Genes: BN3003_RS09605 or BN3003_RS17330 or BN3003_RS09870

7. Hydrolysis of L-alanyl-L-threonine, EC 3.4.11.23
   L-alanyl-L-threonine + H2O <-> L-alanine + L-threonine  (cytosol)
   Genes: BN3003_RS09605 or BN3003_RS17330 or BN3003_RS09870

8. Hydrolysis of L-methionyl-L-alanine, EC 3.4.11.23
   H2O + L-methionyl-L-alanine <-> L-alanine + L-methionine  (cytosol)
   Genes: BN3003_RS09605 or BN3003_RS17330 or BN3003_RS09870

9. Hydrolysis of Glycyl-L-methionine, EC 3.4.11.23
   Glycyl-L-methionine + H2O <-> Glycine + L-methionine  (cytosol)
   Genes: BN3003_RS09605 or BN3003_RS17330 or BN3003_RS09870

10. Hydrolysis of Glycyl-L-asparagine, EC 3.4.11.23
   Glycyl-L-asparagine + H2O <-> L-asparagine + Glycine  (cytosol)
   Genes: BN3003_RS09605 or BN3003_RS17330 or BN3003_RS09870

11. Hydrolysis of Glycyl-L-aspartate, EC 3.4.11.23
   Glycyl-L-aspartate + H2O <-> L-aspartate + Glycine  (cytosol)
   Genes: BN3003_RS09605 or BN3003_RS17330 or BN3003_RS09870

12. Hydrolysis of Glycyl-L-glutamine, EC 3.4.11.23
   Glycyl-L-glutamine + H2O <-> L-glutamine + Glycine  (cytosol)
   Genes: BN3003_RS09605 or BN3003_RS17330 or BN3003_RS09870

13. Hydrolysis of Glycyl-L-glutamate, EC 3.4.11.23
   Glycyl-L-glutamate + H2O <-> L-glutamate + Glycine  (cytosol)
   Genes: BN3003_RS09605 or BN3003_RS17330 or BN3003_RS09870

14. Hydrolysis of Glycylleucine, EC 3.4.11.2
   Glycylleucine + H2O <-> Glycine + L-leucine  (cytosol)
   Genes: BN3003_RS09605 or BN3003_RS17330 or BN3003_RS09870

15. Hydrolysis of Glycylphenylalanine, EC 3.4.11.2
   Glycylphenylalanine + H2O <-> Glycine + L-phenylalanine  (cytosol)
   Genes: BN3003_RS09605 or BN3003_RS17330 or BN3003_RS09870

16. Hydrolysis of Prolylglycine, EC 3.4.13.18
   Glycylproline + H2O <-> Glycine + L-proline  (cytosol)
   Genes: BN3003_RS09605 or BN3003_RS17330 or BN3003_RS09870

17. Hydrolysis of Glycyl-L-tyrosine, EC 3.4.11.23
   Glycyl-L-tyrosine + H2O <-> Glycine + L-tyrosine  (cytosol)
   Genes: BN3003_RS09605 or BN3003_RS17330 or BN3003_RS09870

18. Gly-Cys aminopeptidase
   Gly-Cys + H2O -> L-cysteine + Glycine  (cytosol)
   Genes: BN3003_RS09605 or BN3003_RS17330 or BN3003_RS09870

Genes: BN3003_RS09605, BN3003_RS17330, BN3003_RS09870

Subsystem: Peptide metabolism